Streptomycin biosynthesis - Pedobacter cryoconitis
KEGG pathway pcm00521
Organism: Pedobacter cryoconitis (Prokaryotes > Bacteria > Bacteroidota > Pedobacter)
Genes are placed on KEGG's reference pathway by orthology. The organism may not use every step.
Class: Metabolism > Biosynthesis of other secondary metabolites

Streptomycin is an aminocyclitol-aminoglycoside antibiotic produced by Streptomyces griseus. Streptomycin consists of aminocyclitol (streptidine), 6-deoxyhexose (streptose), and N-methyl-L-glucosamine moieties, which are formed by independent biosynthetic pathways. All of the moieties are derived from D-glucose. The streptidine moiety is synthesized via myo-inositol, which is then oxidized at C-1 and transaminated to give scyllo-inosamine. After phosphorylation, the compound is transamidinated by arginine. The same procedure is repeated at the C-3 position. The streptose moiety is made from D-glucose via a dTDP-glucose pathway. The exact biosynthetic route for the N-methyl-L-glucosamine moiety is unknown, though the biosynthetic gene cluster have been proposed.

dTDP-L-Rha biosynthesis, Glc-1P => dTDP-L-Rha (module M00793, complete in this genome):
1) D-Glucose 1-phosphate => dTDP-glucose. dTTP + D-Glucose 1-phosphate <=> Diphosphate + dTDP-glucose (R02328, EC 2.7.7.24). Catalysed by glucose-1-phosphate thymidylyltransferase: AY601_2121, AY601_4513.
2) dTDP-glucose => dTDP-4-oxo-6-deoxy-D-glucose. dTDP-glucose <=> dTDP-4-oxo-6-deoxy-D-glucose + H2O (R06513, EC 4.2.1.46). Catalysed by dTDP-glucose 4,6-dehydratase: AY601_2123, AY601_5079, AY601_5082.
3) dTDP-4-oxo-6-deoxy-D-glucose <=> dTDP-4-dehydro-beta-L-rhamnose (R06514, EC 5.1.3.13). Catalysed by dTDP-4-dehydrorhamnose 3,5-epimerase: AY601_3821.
4) dTDP-4-dehydro-beta-L-rhamnose => dTDP-L-rhamnose. dTDP-L-rhamnose + NADP+ <=> dTDP-4-dehydro-beta-L-rhamnose + NADPH + H+ (R02777, EC 1.1.1.133). Catalysed by dTDP-4-dehydrorhamnose reductase: AY601_2122, AY601_4533, AY601_5019.

Further reactions:
- D-Glucose 1-phosphate <=> D-Glucose 6-phosphate (R08639, EC 5.4.2.2). Catalysed by phosphoglucomutase: AY601_2271.
- D-Glucose 6-phosphate <=> 1D-myo-Inositol 3-phosphate (R07324, EC 5.5.1.4). Catalysed by myo-inositol-1-phosphate synthase: AY601_0779.
- 1D-myo-Inositol 3-phosphate => myo-Inositol. 1D-myo-Inositol 3-phosphate + H2O <=> myo-Inositol + Orthophosphate (R01187, EC 3.1.3.25). Catalysed by myo-inositol-1(or 4)-monophosphatase: AY601_0358.

Modules complete in this genome:
- dTDP-L-Rha biosynthesis, Glc-1P => dTDP-L-Rha (M00793)
